1,4-dihydroxy-2-naphthoate biosynthesis in Algoriphagus zhangzhouensis

Class: Quinol/quinone metabolism. Proteins placed by automatic annotation (unreviewed entries).

Sub-pathway: 1,4-dihydroxy-2-naphthoate from chorismate
Step 2 of 7: 2-succinyl-5-enolpyruvyl-6-hydroxy-3-cyclohexene-1-carboxylic-acid synthase (EC 2.2.1.9). Genes: menD (SAMN04488108_1071, A0A1M7Z7U7)
  isochorismate + 2-oxoglutarate + H(+) = 5-enolpyruvoyl-6-hydroxy-2-succinyl-cyclohex-3-ene-1-carboxylate + CO2 [RHEA:25593]
Step 6 of 7: 1,4-dihydroxy-2-naphthoyl-CoA synthase (EC 4.1.3.36). Genes: menB (SAMN04488108_0989, A0A1M7Z7H7)
  2-succinylbenzoyl-CoA + H(+) = 1,4-dihydroxy-2-naphthoyl-CoA + H2O [RHEA:26562]
